# Ascorbate and aldarate metabolism - Mucilaginibacter celer
KEGG pathway muh00053
Organism: Mucilaginibacter celer (Prokaryotes > Bacteria > Bacteroidota > Mucilaginibacter)
Projected from a reference pathway through KEGG orthologs, so not all of it need apply to this organism.
Class: Metabolism > Carbohydrate metabolism

Reactions:
UDP-glucose => UDP-glucuronate. UDP-glucose + H2O + 2 NAD+ <=> UDP-glucuronate + 2 NADH + 2 H+ (R00286, EC 1.1.1.22). Catalysed by UDPglucose 6-dehydrogenase: HYN43_008125, HYN43_030010.
L-Gulonate <=> L-Gulono-1,4-lactone. L-Gulono-1,4-lactone + H2O <=> L-Gulonate (R02933, EC 3.1.1.17). Catalysed by gluconolactonase: HYN43_010650.
L-Ribulose 5-phosphate <=> D-Xylulose 5-phosphate (R05850, EC 5.1.3.4). Catalysed by L-ribulose-5-phosphate 4-epimerase: araD (HYN43_028765).
myo-Inositol => D-Glucuronate. myo-Inositol + Oxygen <=> D-Glucuronate + H2O (R01184, EC 1.13.99.1). Catalysed by inositol oxygenase: HYN43_013095.
L-Galactose => L-Galactono-1,4-lactone. L-Galactose + NAD+ <=> L-Galactono-1,4-lactone + NADH + H+ (R07675, EC 1.1.1.122). Catalysed by D-threo-aldose 1-dehydrogenase: HYN43_005505.
D-Glucuronolactone <=> D-Glucarate. D-Glucuronolactone + NAD+ + 2 H2O <=> D-Glucarate + NADH + H+ (R02957, EC 1.2.1.3). Catalysed by aldehyde dehydrogenase (NAD+): HYN43_003120, HYN43_008665.
2,5-Dioxopentanoate <=> 2-Oxoglutarate. 2,5-Dioxopentanoate + NADP+ + H2O <=> 2-Oxoglutarate + NADPH + H+ (R00264, EC 1.2.1.26, 1.2.1.3). Catalysed by aldehyde dehydrogenase (NAD+): HYN43_003120, HYN43_008665; 2,5-dioxopentanoate dehydrogenase: HYN43_006320.
5-Dehydro-4-deoxy-D-glucarate <=> 2-Hydroxy-3-oxopropanoate + Pyruvate. 5-Dehydro-4-deoxy-D-glucarate <=> Pyruvate + 2-Hydroxy-3-oxopropanoate (R02754, EC 4.1.2.20). Catalysed by 2-dehydro-3-deoxyglucarate aldolase: HYN43_018130.
2-Hydroxy-3-oxopropanoate + Pyruvate <=> 2-Dehydro-3-deoxy-D-glucarate (R03277, EC 4.1.2.20). Catalysed by 2-dehydro-3-deoxyglucarate aldolase: HYN43_018130.
2-Dehydro-3-deoxy-D-xylonate <=> 2,5-Dioxopentanoate. 2-Dehydro-3-deoxy-D-xylonate <=> 2,5-Dioxopentanoate + H2O (R09186, EC 4.2.1.141). Catalysed by 2-dehydro-3-deoxy-D-arabinonate dehydratase: HYN43_007300, HYN43_020440.
L-Arabinonate <=> 2-Dehydro-3-deoxy-L-arabinonate. L-Arabinonate <=> 2-Dehydro-3-deoxy-L-arabinonate + H2O (R02522, EC 4.2.1.25). Catalysed by L-arabonate dehydrase: HYN43_021590.
3-Dehydro-L-gulonate <=> (4R,5S)-4,5,6-Trihydroxy-2,3-dioxohexanoate. 3-Dehydro-L-gulonate + NAD+ <=> (4R,5S)-4,5,6-Trihydroxy-2,3-dioxohexanoate + NADH + H+ (R02637, EC 1.1.1.130). Catalysed by 3-dehydro-L-gulonate 2-dehydrogenase: HYN43_028665.
3-Dehydro-L-gulonate <=> (4R,5S)-4,5,6-Trihydroxy-2,3-dioxohexanoate. 3-Dehydro-L-gulonate + NADP+ <=> (4R,5S)-4,5,6-Trihydroxy-2,3-dioxohexanoate + NADPH + H+ (R02639, EC 1.1.1.130). Catalysed by 3-dehydro-L-gulonate 2-dehydrogenase: HYN43_028665.
